A KEGG organism pathway
Organism: Cereibacter azotoformans (Prokaryotes > Bacteria > Alphaproteobacteria > Cereibacter)
The steps and any description are KEGG's general ones. This genome's genes are matched to them by orthology.

[Genes]
  LV780_05960: Ku protein [K10979]
  LV780_11105: Ku protein [K10979]
  ligD (LV780_05725): DNA ligase D [K01971; EC 6.5.1.1]

This pathway is Non-homologous end-joining - Cereibacter azotoformans.
KEGG pathway cazt03450
Class: Genetic Information Processing > Replication and repair
